Organism: Hallella multisaccharivorax DSM 17128. Proteins placed by automatic annotation (unreviewed entries).

Sub-pathway: CoA from (R)-pantothenate
Step 4 of 5: pantetheine-phosphate adenylyltransferase (EC 2.7.7.3). Genes: coaD (Premu_0487, F8NBU3)
  (R)-4'-phosphopantetheine + ATP + H(+) = 3'-dephospho-CoA + diphosphate [RHEA:19801]
Step 5 of 5: dephospho-CoA kinase (EC 2.7.1.24). Genes: coaE (Premu_2596, F8NBI8)
  3'-dephospho-CoA + ATP = ADP + CoA + H(+) [RHEA:18245]

Pathway: coenzyme A biosynthesis (cofactor biosynthesis) in Hallella multisaccharivorax DSM 17128.
